Path2Models BMID000000140479: Citrate cycle (TCA cycle)
Organism: Pyrobaculum calidifontis (strain JCM 11548 / VA1)
26 reactions and 54 genes.
The model assigns no subsystems; reactions are grouped by the KEGG pathway of their KEGG reaction, so a group may be only a fragment of its pathway. Arrows are two-way because the pipeline did not curate directions.

1. oxalosuccinate carboxy-lyase (2-oxoglutarate-forming), EC 1.1.1.41, 1.1.1.42, 4.1.1.-
   H(+) + oxalatosuccinate(3-) <=> CO(2) + 2-oxoglutarate  (intracellular)
   Genes: PCAL_RS03115 [Pcal_0579] or MetaCyc_GIX2_596_MONOMER
   KEGG R00268

2. 2-oxoglutarate:ferredoxin oxidoreductase (decarboxylating), EC 1.2.7.3
   2 H(+) + CO(2) + 2 reduced ferredoxin + succinyl-CoA(5-) <=> CoA + 2 oxidized ferredoxin + 2-oxoglutarate  (intracellular)
   Genes: PCAL_RS00565 [Pcal_0107] or PCAL_RS00570 [Pcal_0108] or PCAL_RS03015 [Pcal_0560] or PCAL_RS03020 [Pcal_0561] or lpdA [Pcal_1402]
   KEGG R01197

3. Isocitrate:NAD+ oxidoreductase (decarboxylating), EC 1.1.1.286, 1.1.1.41
   NAD(+) + isocitrate(3-) <=> NADH(2-) + CO(2) + 2-oxoglutarate  (intracellular)
   Genes: PCAL_RS03115 [Pcal_0579]
   KEGG R00709

4. R00621, EC 1.2.4.2
   2 H(+) + 2-oxoglutarate + Thiamine diphosphate <=> CO(2) + 3-Carboxy-1-hydroxypropyl-ThPP  (intracellular)
   Genes: PCAL_RS00565 [Pcal_0107] or PCAL_RS00570 [Pcal_0108] or PCAL_RS03015 [Pcal_0560] or PCAL_RS03020 [Pcal_0561] or lpdA [Pcal_1402]
   KEGG R00621

5. R03316, EC 1.2.4.2
   [Dihydrolipoyllysine-residue succinyltransferase] S-succinyldihydrolipoyllysine + Thiamine diphosphate <=> 3-Carboxy-1-hydroxypropyl-ThPP + Enzyme N6-(lipoyl)lysine  (intracellular)
   Genes: PCAL_RS00565 [Pcal_0107] or PCAL_RS00570 [Pcal_0108] or PCAL_RS03015 [Pcal_0560] or PCAL_RS03020 [Pcal_0561] or lpdA [Pcal_1402]
   KEGG R03316

6. R03270, EC 1.2.4.1
   H(+) + [Dihydrolipoyllysine-residue acetyltransferase] S-acetyldihydrolipoyllysine + Thiamine diphosphate <=> 2-Hydroxyethyl-ThPP + Enzyme N6-(lipoyl)lysine  (intracellular)
   Genes: PCAL_RS07460 [Pcal_1404] or PCAL_RS07465 [Pcal_1405] or lpdA [Pcal_1402] or PCAL_RS07455 [Pcal_1403] or PCAL_RS03570 [Pcal_0665] or PCAL_RS03575 [Pcal_0666] or PCAL_RS03580 [Pcal_0667] or porB [Pcal_0668] or PCAL_RS09340 [Pcal_1767] or PCAL_RS09345 [Pcal_1768] or PCAL_RS09350 [Pcal_1769] or porB [Pcal_1770] or PCAL_RS10875 [Pcal_2050] or PCAL_RS10880 [Pcal_2051] or PCAL_RS10885 [Pcal_2052]
   KEGG R03270

7. pyruvate:thiamin diphosphate acetaldehydetransferase (decarboxylating), EC 1.2.4.1, 2.2.1.6, 4.1.1.1
   H(+) + H(+) + pyruvate + Thiamine diphosphate <=> CO(2) + 2-Hydroxyethyl-ThPP  (intracellular)
   Genes: PCAL_RS07460 [Pcal_1404] or PCAL_RS07465 [Pcal_1405] or PCAL_RS02445 [Pcal_0451] or ilvB [Pcal_1753] or PCAL_RS09270 [Pcal_1754] or lpdA [Pcal_1402] or PCAL_RS07455 [Pcal_1403] or PCAL_RS03570 [Pcal_0665] or PCAL_RS03575 [Pcal_0666] or PCAL_RS03580 [Pcal_0667] or porB [Pcal_0668] or PCAL_RS09340 [Pcal_1767] or PCAL_RS09345 [Pcal_1768] or PCAL_RS09350 [Pcal_1769] or porB [Pcal_1770] or PCAL_RS10875 [Pcal_2050] or PCAL_RS10880 [Pcal_2051] or PCAL_RS10885 [Pcal_2052] or MetaCyc_GIX2_1437_MONOMER
   KEGG R00014

8. pyruvate:ferredoxin 2-oxidoreductase (CoA-acetylating), EC 1.2.7.-, 1.2.7.1
   H(+) + CO(2) + reduced ferredoxin + acetyl-CoA(4-) <=> CoA + oxidized ferredoxin + pyruvate  (intracellular)
   Genes: PCAL_RS03570 [Pcal_0665] or PCAL_RS03575 [Pcal_0666] or PCAL_RS03580 [Pcal_0667] or porB [Pcal_0668] or PCAL_RS09340 [Pcal_1767] or PCAL_RS09345 [Pcal_1768] or PCAL_RS09350 [Pcal_1769] or porB [Pcal_1770] or PCAL_RS10875 [Pcal_2050] or PCAL_RS10880 [Pcal_2051] or PCAL_RS10885 [Pcal_2052] or lpdA [Pcal_1402] or PCAL_RS07455 [Pcal_1403] or PCAL_RS07460 [Pcal_1404] or PCAL_RS07465 [Pcal_1405] or MetaCyc_GIX2_684_MONOMER or MetaCyc_GIX2_1806_MONOMER or MetaCyc_GIX2_1807_MONOMER or MetaCyc_GIX2_685_MONOMER or MetaCyc_GIX2_686_MONOMER or MetaCyc_GIX2_687_MONOMER or MetaCyc_GIX2_2100_MONOMER or MetaCyc_GIX2_2101_MONOMER or MetaCyc_GIX2_2102_MONOMER
   KEGG R01196

9. Pyruvate:carbon-dioxide ligase (ADP-forming), EC 6.4.1.1
   pyruvate + ATP + bicarbonate <=> H(+) + oxaloacetate + ADP + phosphate  (intracellular)
   KEGG R00344

10. acetyl-CoA:oxaloacetate C-acetyltransferase (thioester-hydrolysing), EC 2.3.3.1, 2.3.3.3, 4.1.3.7
   H2O + acetyl-CoA(4-) + oxaloacetate <=> H(+) + CoA + citrate  (intracellular)
   Genes: PCAL_RS00800 [Pcal_0154] or PCAL_RS03035 [Pcal_0563] or MetaCyc_GIX2_156_MONOMER or MetaCyc_GIX2_580_MONOMER
   KEGG R00351

11. citrate hydro-lyase (cis-aconitate-forming), EC 4.2.1.3, 4.2.1.4
   H2O + cis-aconitate(3-) <=> citrate  (intracellular)
   Genes: acnA [Pcal_0804] or MetaCyc_GIX2_823_MONOMER or MetaCyc_GIX2_970_MONOMER or MetaCyc_GIX2_971_MONOMER
   KEGG R01325

12. acetyl-CoA:oxaloacetate C-acetyltransferase [(pro-S)-carboxymethyl-forming, ADP-phosphorylating], EC 2.3.3.8, 4.1.3.6
   CoA + citrate + ATP <=> acetyl-CoA(4-) + oxaloacetate + ADP + phosphate  (intracellular)
   Genes: PCAL_RS00800 [Pcal_0154] or PCAL_RS03035 [Pcal_0563]
   KEGG R00352

13. acetyl-CoA:enzyme N6-(dihydrolipoyl)lysine S-acetyltransferase, EC 2.3.1.12
   dihydrolipoylprotein + acetyl-CoA(4-) <=> CoA + [Dihydrolipoyllysine-residue acetyltransferase] S-acetyldihydrolipoyllysine  (intracellular)
   Genes: PCAL_RS07455 [Pcal_1403] or lpdA [Pcal_1402] or PCAL_RS07460 [Pcal_1404] or PCAL_RS07465 [Pcal_1405] or PCAL_RS03570 [Pcal_0665] or PCAL_RS03575 [Pcal_0666] or PCAL_RS03580 [Pcal_0667] or porB [Pcal_0668] or PCAL_RS09340 [Pcal_1767] or PCAL_RS09345 [Pcal_1768] or PCAL_RS09350 [Pcal_1769] or porB [Pcal_1770] or PCAL_RS10875 [Pcal_2050] or PCAL_RS10880 [Pcal_2051] or PCAL_RS10885 [Pcal_2052]
   KEGG R02569

14. (S)-malate:NAD+ oxidoreductase, EC 1.1.1.299, 1.1.1.37, 1.1.1.38
   H(+) + NADH(2-) + oxaloacetate <=> NAD(+) + (S)-malate  (intracellular)
   Genes: mdh [Pcal_1699] or MetaCyc_GIX2_1735_MONOMER
   KEGG R00342

15. (S)-malate hydro-lyase (fumarate-forming), EC 4.2.1.2
   H2O + fumarate(2-) <=> (S)-malate  (intracellular)
   Genes: PCAL_RS05625 [Pcal_1059] or PCAL_RS05630 [Pcal_1060] or MetaCyc_GIX2_1086_MONOMER or MetaCyc_GIX2_1087_MONOMER
   KEGG R01082

16. enzyme N6-(dihydrolipoyl)lysine:NAD+ oxidoreductase, EC 1.8.1.4
   H(+) + NADH(2-) + Enzyme N6-(lipoyl)lysine <=> dihydrolipoylprotein + NAD(+)  (intracellular)
   Genes: lpdA [Pcal_1402] or PCAL_RS00565 [Pcal_0107] or PCAL_RS00570 [Pcal_0108] or PCAL_RS03015 [Pcal_0560] or PCAL_RS03020 [Pcal_0561] or PCAL_RS07455 [Pcal_1403] or PCAL_RS07460 [Pcal_1404] or PCAL_RS07465 [Pcal_1405] or PCAL_RS03570 [Pcal_0665] or PCAL_RS03575 [Pcal_0666] or PCAL_RS03580 [Pcal_0667] or porB [Pcal_0668] or PCAL_RS09340 [Pcal_1767] or PCAL_RS09345 [Pcal_1768] or PCAL_RS09350 [Pcal_1769] or porB [Pcal_1770] or PCAL_RS10875 [Pcal_2050] or PCAL_RS10880 [Pcal_2051] or PCAL_RS10885 [Pcal_2052]
   KEGG R07618

17. succinyl-CoA:enzyme N6-(dihydrolipoyl)lysine S-succinyltransferase, EC 2.3.1.61
   dihydrolipoylprotein + succinyl-CoA(5-) <=> CoA + [Dihydrolipoyllysine-residue succinyltransferase] S-succinyldihydrolipoyllysine  (intracellular)
   Genes: PCAL_RS00565 [Pcal_0107] or PCAL_RS00570 [Pcal_0108] or PCAL_RS03015 [Pcal_0560] or PCAL_RS03020 [Pcal_0561] or lpdA [Pcal_1402]
   KEGG R02570

18. ATP:oxaloacetate carboxy-lyase (transphosphorylating;phosphoenolpyruvate-forming), EC 4.1.1.49
   CO(2) + ADP + phosphoenolpyruvate <=> ATP + oxaloacetate  (intracellular)
   Genes: ppcA [Pcal_1392]
   KEGG R00341

19. GTP:oxaloacetate carboxy-lyase (adding GTP;phosphoenolpyruvate-forming), EC 4.1.1.32
   H(+) + oxaloacetate + GTP <=> CO(2) + GDP(2-) + phosphoenolpyruvate  (intracellular)
   Genes: ppcA [Pcal_1392]
   KEGG R00431

20. ITP:oxaloacetate carboxy-lyase (adding ITP; phosphoenolpyruvate-forming), EC 4.1.1.32, 4.1.1.49
   H(+) + CO(2) + phosphoenolpyruvate + IDP <=> ITP(3-) + oxaloacetate  (intracellular)
   Genes: ppcA [Pcal_1392]
   KEGG R00726

21. Succinate:CoA ligase (IDP-forming), EC 6.2.1.4
   H(+) + phosphate + IDP + succinyl-CoA(5-) <=> CoA + succinate(2-) + ITP(3-)  (intracellular)
   Genes: sucC [Pcal_1657] or sucD [Pcal_1658]
   KEGG R00727

22. Succinate:CoA ligase (ADP-forming), EC 6.2.1.4, 6.2.1.5
   ADP + phosphate + succinyl-CoA(5-) <=> CoA + succinate(2-) + ATP  (intracellular)
   Genes: sucC [Pcal_1657] or sucD [Pcal_1658]
   KEGG R00405

23. Succinate:CoA ligase (GDP-forming), EC 6.2.1.4
   H(+) + CoA + succinate(2-) + GTP <=> GDP(2-) + phosphate + succinyl-CoA(5-)  (intracellular)
   Genes: sucC [Pcal_1657] or sucD [Pcal_1658]
   KEGG R00432

24. Succinate:ubiquinone oxidoreductase, EC 1.3.5.1
   succinate(2-) + Ubiquinone <=> Ubiquinol + fumarate(2-)  (intracellular)
   Genes: PCAL_RS07380 [Pcal_1388] or PCAL_RS11280 [Pcal_2127] or PCAL_RS11285 [Pcal_2128] or PCAL_RS11290 [Pcal_2129]
   KEGG R02164

25. Isocitrate:NADP+ oxidoreductase, EC 1.1.1.42
   H(+) + oxalatosuccinate(3-) + NADPH <=> NADP(+) + isocitrate(3-)  (intracellular)
   Genes: PCAL_RS03115 [Pcal_0579]
   KEGG R01899

26. isocitrate hydro-lyase (cis-aconitate-forming), EC 4.2.1.3
   H2O + cis-aconitate(3-) <=> isocitrate(3-)  (intracellular)
   Genes: acnA [Pcal_0804]
   KEGG R01900